MapMan bin: Lipid metabolism > fatty acid biosynthesis > fatty acid desaturation > trans-delta-3-hexadecenoic acid phosphatidylglycerol desaturase (FAD4)
Species: Brachypodium distachyon
Database: MapMan bin assignment (PLAZA 5.0)
Identifier: 5.1.7.4
Parent bin: Lipid metabolism > fatty acid biosynthesis > fatty acid desaturation

Genes assigned to this bin (1):
- LOC100826352 (fatty acid desaturase 4, chloroplastic)
